Starch and sucrose metabolism in Mageeibacillus indolicus 0009 5
Subsystem of AGORA2 Mageeibacillus indolicus 0009 5, a genome-scale metabolic model of Mageeibacillus indolicus 0009 5, version 2.01. It holds 9 reactions and 5 genes.
Reactions are grouped by the subsystem they have in other AGORA2 strains.

1. Amylomaltase (maltotriose) (AMALT1), EC 2.4.1.25
   Maltose + maltotriose -> D-glucose + Maltotetraose  (cytoplasm)
   Genes: HMPREF1632_RS04200

2. Maltose phosphorylase (MLTP4), EC 2.4.1.8
   Maltose + phosphate <-> beta D-Glucose 1-phosphate + D-glucose  (cytoplasm)
   Genes: HMPREF1632_RS02275 and HMPREF1632_RS02275

3. alpha,alpha-Trehalose:orthophosphate beta-D-glucosyltransferase (TREGLUDR2), EC 2.4.1.64
   phosphate + Trehalose <-> beta D-Glucose 1-phosphate + D-glucose  (cytoplasm)
   Genes: HMPREF1632_RS02275 and HMPREF1632_RS02275

4. Amylomaltase (maltotetraose) (AMALT2), EC 2.4.1.25
   Maltose + Maltotetraose -> D-glucose + maltopentaose  (cytoplasm)
   Genes: HMPREF1632_RS04200

5. Amylomaltase (maltopentaose) (AMALT3), EC 2.4.1.25
   Maltose + maltopentaose -> D-glucose + Maltohexaose  (cytoplasm)
   Genes: HMPREF1632_RS04200

6. Amylomaltase (maltohexaose) (AMALT4), EC 2.4.1.25
   Maltose + Maltohexaose -> D-glucose + maltoheptaose  (cytoplasm)
   Genes: HMPREF1632_RS04200

7. glycogen synthase (ADPGlc) (GLCS1), EC 2.4.1.21
   ADP alpha-D-glucoside(2-) -> ADP + Glycogen + H+  (cytoplasm)
   Genes: HMPREF1632_RS02365

8. glycogen phosphorylase (GLCP)
   Glycogen + phosphate -> D-Glucose 1-phosphate  (cytoplasm)
   Genes: HMPREF1632_RS03420

9. Alpha-Glucosidase (MALT), EC 3.2.1.20
   H2O + Maltose -> 2 D-glucose  (cytoplasm)
   Genes: HMPREF1632_RS00155

Genes: HMPREF1632_RS04200, HMPREF1632_RS03420, HMPREF1632_RS02365, HMPREF1632_RS00155, HMPREF1632_RS02275